Organism: Aromatoleum aromaticum EbN1. Proteins placed by automatic annotation (unreviewed entries).

Sub-pathway: 2-oxobutanoate from L-threonine
Step 1 of 1: threonine ammonia-lyase (EC 4.3.1.19). Genes: ilvA (ebA3389, Q5P3S5)
  L-threonine = 2-oxobutanoate + NH4(+) [RHEA:22108]

Sub-pathway: L-isoleucine from 2-oxobutanoate
Step 1 of 4: acetolactate synthase (EC 2.2.1.6). Genes: ilvH (ebA7132, Q5NXP5), ilvI (ebA7130, Q5NXP6), ilvN (ebB162, Q5P1K2), ilvB (ebA4751, Q5P1K3)
  2 pyruvate + H(+) = (2S)-2-acetolactate + CO2 [RHEA:25249]
Step 4 of 4: branched-chain-amino-acid transaminase (EC 2.6.1.42). Genes: ilvE (ebA993, Q5P7R4)
  L-isoleucine + 2-oxoglutarate = (S)-3-methyl-2-oxopentanoate + L-glutamate [RHEA:24801]
  L-leucine + 2-oxoglutarate = 4-methyl-2-oxopentanoate + L-glutamate [RHEA:18321]
  L-valine + 2-oxoglutarate = 3-methyl-2-oxobutanoate + L-glutamate [RHEA:24813]

Pathway: L-isoleucine biosynthesis (amino-acid biosynthesis) in Aromatoleum aromaticum EbN1.
